# Lysine degradation - Comamonas endophytica
KEGG pathway cenp00310
Organism: Comamonas endophytica (Prokaryotes > Bacteria > Betaproteobacteria > Comamonas)
Genes are placed on KEGG's reference pathway by orthology. The organism may not use every step.
Class: Metabolism > Amino acid metabolism

## Reactions
5-Aminopentanoate <=> 5-Oxopentanoate. 5-Aminopentanoate + 2-Oxoglutarate <=> 5-Oxopentanoate + L-Glutamate (R02274, EC 2.6.1.48). Catalysed by 4-aminobutyrate aminotransferase / (S)-3-amino-2-methylpropionate transaminase / 5-aminovalerate transaminase: gabT (M9799_13445).
5-Oxopentanoate <=> Glutarate. 5-Oxopentanoate + NAD+ + H2O <=> Glutarate + NADH + H+ (R02401, EC 1.2.1.20). Catalysed by succinate-semialdehyde dehydrogenase / glutarate-semialdehyde dehydrogenase: M9799_03240, M9799_13415.
Glutarate => Glutaryl-CoA. Glutarate + Succinyl-CoA <=> Glutaryl-CoA + Succinate (R13035, EC 2.8.3.-). Catalysed by glutaryl-CoA transferase: M9799_11900, M9799_16120, M9799_16880, M9799_19620.
Glutaryl-CoA => Crotonoyl-CoA. Glutaryl-CoA + Electron-transferring flavoprotein <=> Crotonoyl-CoA + Reduced electron-transferring flavoprotein + CO2 (R02488, EC 1.3.8.6). Catalysed by glutaryl-CoA dehydrogenase: M9799_11905.
Crotonoyl-CoA => (S)-3-Hydroxybutanoyl-CoA. (S)-3-Hydroxybutanoyl-CoA <=> Crotonoyl-CoA + H2O (R03026, EC 4.2.1.17). Catalysed by enoyl-CoA hydratase: M9799_11040.
Acetoacetyl-CoA => Acetyl-CoA. 2 Acetyl-CoA <=> CoA + Acetoacetyl-CoA (R00238, EC 2.3.1.16, 2.3.1.9). Catalysed by acetyl-CoA C-acetyltransferase: M9799_06450, M9799_08230, M9799_11880, M9799_16580; acetyl-CoA acyltransferase: M9799_15445, M9799_17700.
2-Oxoadipate => (R)-2-Hydroxyglutarate. 2-Oxoadipate + Oxygen <=> (R)-2-Hydroxyglutarate + CO2 (R13011, EC 1.13.11.93). Catalysed by 2-oxoadipate dioxygenase/decarboxylase: M9799_05760.
(R)-2-Hydroxyglutarate <=> 2-Oxoglutarate (R13036, EC 1.1.-.-). Catalysed by (R)-2-hydroxyglutarate dehydrogenase: M9799_19190.
[Dihydrolipoyllysine-residue succinyltransferase] S-glutaryldihydrolipoyllysine => Glutaryl-CoA. Glutaryl-CoA + Enzyme N6-(dihydrolipoyl)lysine <=> CoA + [Dihydrolipoyllysine-residue succinyltransferase] S-glutaryldihydrolipoyllysine (R02571, EC 2.3.1.61). Catalysed by 2-oxoglutarate dehydrogenase E2 component (dihydrolipoamide succinyltransferase): odhB (M9799_15730).
Enzyme N6-(dihydrolipoyl)lysine => Enzyme N6-(lipoyl)lysine. Enzyme N6-(dihydrolipoyl)lysine + NAD+ <=> Enzyme N6-(lipoyl)lysine + NADH + H+ (R07618, EC 1.8.1.4). Catalysed by dihydrolipoyl dehydrogenase: lpdA (M9799_15735), M9799_15970, lpdA (M9799_16220).
